Pathway: Phosphotransferase system (PTS) - Yoonia phaeophyticola
KEGG pathway yphy02060
Organism: Yoonia phaeophyticola (Prokaryotes > Bacteria > Alphaproteobacteria > Yoonia)
Derived from the reference map by orthology, which does not show that the pathway is active here.
Class: Environmental Information Processing > Membrane transport

[Interactions and regulation (reference wiring, genes placed by orthology)]
* AABB29_05845 [ptsH] activates AABB29_05850 [manXa] by phosphorylation.
* AABB29_05850 [manXa] is linked to D-Mannose 6-phosphate (relation type not given).
* D-Mannose is linked to AABB29_05850 [manXa] (relation type not given).
* Nitrogen is linked to AABB29_02675 [ptsN] (relation type not given).

[Genes]
* AABB29_05845: HPr family phosphocarrier protein [K02784]
* AABB29_05850: PTS sugar transporter subunit IIA [K02793; EC 2.7.1.191]
* ptsP (AABB29_19220): (GenBank) phosphoenolpyruvate--protein phosphotransferase [K08484; EC 2.7.3.9]
* AABB29_02675: PTS sugar transporter subunit IIA [K02806; EC 2.7.1.-]
